CD28 co-stimulation

Organism: Danio rerio
Source: Reactome R-DRE-389356; GO: T cell costimulation (GO:0031295)

Inferred computationally, by protein orthology, from the curated human pathway; names of forms and residue numbers follow that pathway's proteins.

Evidence (PubMed): 11861596, 16903911, 12165654, 8609386, 11910893, 11905831, 22732586, 7524075, 8649453, 23470321

Part of: Costimulation by the CD28 family
Contains the pathways:
- CD28 dependent PI3K/Akt signaling
- CD28 dependent Vav1 pathway

Participating genes (sub-pathways included) (24): A0A8N7T7L4, A3QJU6, E9QDH7, F6NYV8, akt2, akt3b, fynb, lck, map3k14a, mapkap1, mlst8, mtor, pak2a, pdpk1b, pik3ca, pik3cb, pik3cd, pik3r1, pik3r2, pik3r3a, prr5a, rac1a, si:dkey-1h24.6, trib3